Integrated stress response (ISR) signaling pathway - Opacimonas immobilis
KEGG pathway oim04156
Organism: Opacimonas immobilis (Prokaryotes > Bacteria > other Gammaproteobacteria > Opacimonas)
The steps and any description are KEGG's general ones. This genome's genes are matched to them by orthology.
Only part of this genome's gene assignments is listed here.
Class: Cellular Processes > Cell growth and death

Genes:
  dnaK (ACM613_09665): molecular chaperone DnaK [K04043]
  groL (ACM613_02155): chaperonin GroEL [K04077; EC 5.6.1.7]
  htpG (ACM613_07480): molecular chaperone HtpG [K04079]
